Cornified envelope formation - Vigna angularis (adzuki bean)
KEGG pathway var04382
Organism: Vigna angularis (adzuki bean) (Eukaryotes > Plants > Eudicots > Pea family)
Projected from a reference pathway through KEGG orthologs, so not all of it need apply to this organism.
Class: Organismal Systems > Development and regeneration

Genes:
  108338345: long chain base biosynthesis protein 1 isoform X1 [K00654; EC 2.3.1.50]
  108345836: long chain base biosynthesis protein 2a [K00654; EC 2.3.1.50]
  108322772: 3-dehydrosphinganine reductase TSC10A [K04708; EC 1.1.1.102]
  108326511: 3-dehydrosphinganine reductase TSC10A [K04708; EC 1.1.1.102]
  108341089: 3-dehydrosphinganine reductase TSC10A isoform X1 [K04708; EC 1.1.1.102]
  108330316: uncharacterized protein LOC108330316 isoform X3 [K17108; EC 3.2.1.45]
  108342784: uncharacterized protein LOC108342784 isoform X1 [K17108; EC 3.2.1.45]
  108319749: serine/threonine-protein phosphatase PP2A catalytic subunit [K04382; EC 3.1.3.16]
  108321452: serine/threonine-protein phosphatase PP2A-2 catalytic subunit [K04382; EC 3.1.3.16]
  108322509: serine/threonine-protein phosphatase PP2A catalytic subunit isoform X2 [K04382; EC 3.1.3.16]
  108326136: serine/threonine-protein phosphatase PP2A-4 catalytic subunit [K04382; EC 3.1.3.16]
  108328947: serine/threonine-protein phosphatase PP2A catalytic subunit [K04382; EC 3.1.3.16]
  108325942: serine/threonine-protein phosphatase 2A 65 kDa regulatory subunit A beta isoform [K03456]
  108335731: serine/threonine-protein phosphatase 2A 65 kDa regulatory subunit A beta isoform [K03456]
  108344617: serine/threonine-protein phosphatase 2A 65 kDa regulatory subunit A beta isoform [K03456]
  108320629: serine/threonine protein phosphatase 2A 55 kDa regulatory subunit B beta isoform isoform X1 [K04354]
  108331674: serine/threonine protein phosphatase 2A 55 kDa regulatory subunit B beta isoform isoform X3 [K04354]
  108334042: serine/threonine protein phosphatase 2A 55 kDa regulatory subunit B beta isoform isoform X1 [K04354]
  108323127: serine/threonine protein phosphatase 2A regulatory subunit B''beta isoform X1 [K11583]
  108325632: probable serine/threonine-protein phosphatase 2A regulatory subunit B'' subunit TON2 [K11583]
  108326186: serine/threonine protein phosphatase 2A regulatory subunit B''beta [K11583]
  108345671: probable serine/threonine protein phosphatase 2A regulatory subunit B''delta [K11583]
  108319303: serine/threonine protein phosphatase 2A 57 kDa regulatory subunit B' kappa isoform [K11584]
  108320256: serine/threonine protein phosphatase 2A 57 kDa regulatory subunit B' kappa isoform isoform X1 [K11584]
  108322447: serine/threonine protein phosphatase 2A 57 kDa regulatory subunit B' beta isoform [K11584]
  108325213: serine/threonine protein phosphatase 2A 57 kDa regulatory subunit B' beta isoform [K11584]
  108325629: serine/threonine protein phosphatase 2A 57 kDa regulatory subunit B' beta isoform [K11584]
  108326106: serine/threonine protein phosphatase 2A 57 kDa regulatory subunit B' beta isoform isoform X1 [K11584]
  108329334: serine/threonine protein phosphatase 2A 57 kDa regulatory subunit B' theta isoform [K11584]
  108331923: serine/threonine protein phosphatase 2A 57 kDa regulatory subunit B' kappa isoform [K11584]
  108332153: serine/threonine protein phosphatase 2A 57 kDa regulatory subunit B' kappa isoform [K11584]
  108338252: serine/threonine protein phosphatase 2A 59 kDa regulatory subunit B' gamma isoform [K11584]
  108345666: serine/threonine protein phosphatase 2A 57 kDa regulatory subunit B' theta isoform [K11584]
